Organism: Tripterygium wilfordii
Source: MapMan bin assignment (PLAZA 5.0)

Genes assigned to this bin (12):
TWI09G0272, TWI12G0025, TWI12G0066, TWI12G0413, TWI14G0158, TWI34G0670, TWI34G1910, TWI63G1441, TWI63G1532, TWI73G0342, TWI75G1191, TWI75G1846

MapMan bin: Phytohormone action > cytokinin > perception and signal transduction > signal transducer (AHP)
Identifier: 11.4.2.2
Parent bin: Phytohormone action > cytokinin > perception and signal transduction
